# DNA replication - Pampinifervens diazotrophicum
KEGG pathway pdiz03030
Organism: Pampinifervens diazotrophicum (Prokaryotes > Bacteria > Aquificota > Pampinifervens)
Derived from the reference map by orthology, which does not show that the pathway is active here.
Only part of this genome's gene assignments is listed here.
Class: Genetic Information Processing > Replication and repair

Genes:
  dnaB (IAE16_01925): replicative DNA helicase [K02314; EC 5.6.2.3]
  dnaG (IAE16_04275): DNA primase [K02316; EC 2.7.7.101]
  dnaE (IAE16_08305): DNA polymerase III subunit alpha [K02337; EC 2.7.7.7]
  dnaN (IAE16_08520): DNA polymerase III subunit beta [K02338; EC 2.7.7.7]
  dnaX (IAE16_08730): DNA polymerase III subunit gamma/tau [K02343; EC 2.7.7.7]
  ssb (IAE16_00140): single-strand DNA-binding protein [K03111]
